Organism: Digitaria exilis
Source: MapMan bin assignment (PLAZA 5.0)

Genes assigned to this bin (4):
Dexi3B01G0018150 Dexi9B01G0002250 Dexi3A01G0017740 Dexi9A01G0002500

MapMan bin: Cell cycle organisation > DNA replication > maturation > flap structure-specific endonuclease (FEN1)
Identifier: 13.2.4.2
Parent bin: Cell cycle organisation > DNA replication > maturation
